A KEGG organism pathway
Organism: Micromonospora chalcea (Prokaryotes > Bacteria > Actinomycetota > Micromonospora)
Derived from the reference map by orthology, which does not show that the pathway is active here.

## Reactions
* 2-Oxo-3-hydroxy-4-phosphobutanoate <=> O-Phospho-4-hydroxy-L-threonine. O-Phospho-4-hydroxy-L-threonine + 2-Oxoglutarate <=> 2-Oxo-3-hydroxy-4-phosphobutanoate + L-Glutamate (R05085, EC 2.6.1.52). Catalysed by phosphoserine aminotransferase: serC (PVK74_23655).
* Pyridoxine phosphate => Pyridoxal phosphate. Pyridoxine phosphate + Oxygen <=> Hydrogen peroxide + Pyridoxal phosphate (R00278, EC 1.4.3.5). Catalysed by pyridoxamine 5'-phosphate oxidase: pdxH (PVK74_23665).
* D-Ribose 5-phosphate + D-Glyceraldehyde 3-phosphate + L-Glutamine => Pyridoxal phosphate. D-Ribose 5-phosphate + D-Glyceraldehyde 3-phosphate + L-Glutamine <=> Pyridoxal phosphate + L-Glutamate + 3 H2O + Orthophosphate (R10089, EC 4.3.3.6). Catalysed by pyridoxal 5'-phosphate synthase pdxS subunit: pdxS (PVK74_02105); pyridoxal 5'-phosphate synthase pdxT subunit: pdxT (PVK74_02110).
* O-Phospho-4-hydroxy-L-threonine => 4-Hydroxy-L-threonine. O-Phospho-4-hydroxy-L-threonine + H2O <=> 4-Hydroxy-L-threonine + Orthophosphate (R05086, EC 4.2.3.1). Catalysed by threonine synthase: thrC (PVK74_16060), thrC (PVK74_18920), PVK74_26970.
* Pyridoxine <=> Pyridoxal. Pyridoxine + NADP+ <=> Pyridoxal + NADPH + H+ (R01708, EC 1.1.1.65). Catalysed by pyridoxine 4-dehydrogenase: PVK74_12100, PVK74_13155, PVK74_21700.
* Pyridoxal => Pyridoxal phosphate. ATP + Pyridoxal <=> ADP + Pyridoxal phosphate (R00174, EC 2.7.1.35). Catalysed by pyridoxine kinase: pdxY (PVK74_06215).
* Pyridoxine <=> Pyridoxal. Pyridoxine + Oxygen <=> Pyridoxal + Hydrogen peroxide (R01711, EC 1.4.3.5). Catalysed by pyridoxamine 5'-phosphate oxidase: pdxH.
* Pyridoxine => Pyridoxine phosphate. ATP + Pyridoxine <=> ADP + Pyridoxine phosphate (R01909, EC 2.7.1.35). Catalysed by pyridoxine kinase: pdxY.
* Pyridoxamine phosphate => Pyridoxal phosphate. Pyridoxamine phosphate + H2O + Oxygen <=> Pyridoxal phosphate + Ammonia + Hydrogen peroxide (R00277, EC 1.4.3.5). Catalysed by pyridoxamine 5'-phosphate oxidase: pdxH.
* Pyridoxamine <=> Pyridoxal. Pyridoxamine + H2O + Oxygen <=> Pyridoxal + Ammonia + Hydrogen peroxide (R01710, EC 1.4.3.5). Catalysed by pyridoxamine 5'-phosphate oxidase: pdxH.
* Pyridoxamine => Pyridoxamine phosphate. ATP + Pyridoxamine <=> ADP + Pyridoxamine phosphate (R02493, EC 2.7.1.35). Catalysed by pyridoxine kinase: pdxY.

Name of this pathway: Vitamin B6 metabolism - Micromonospora chalcea
KEGG pathway mchl00750
Class: Metabolism > Metabolism of cofactors and vitamins

## Modules complete in this genome
* Pyridoxal phosphate biosynthesis, R5P + glyceraldehyde-3P + glutamine => pyridoxal-P (M00916)
